L-phenylalanine degradation in Saitozyma podzolica

Class: Amino-acid degradation. Proteins placed by automatic annotation (unreviewed entries).

Sub-pathway: acetoacetate and fumarate from L-phenylalanine
Step 6 of 6: fumarylacetoacetase (EC 3.7.1.2). Genes: EHS25_008963 (A0A427YKH2)
  4-fumarylacetoacetate + H2O = acetoacetate + fumarate + H(+) [RHEA:10244]

Not placed at a step:
Other members. Genes: EHS25_008961 (A0A427YKG7), EHS25_008960 (A0A427YKL3)
